Pathway: Cytoskeleton in muscle cells - Oncorhynchus masou masou (cherry salmon)
KEGG pathway omm04820
Organism: Oncorhynchus masou masou (cherry salmon) (Eukaryotes > Animals > Fishes > other Teleostei)
Genes are placed on KEGG's reference pathway by orthology. The organism may not use every step.
Class: Cellular Processes > Cell motility

[Genes]
- 135504007: AMP deaminase 3-like [K01490; EC 3.5.4.6]
- 135504344: AMP deaminase 1-like [K01490; EC 3.5.4.6]
- 135509086: AMP deaminase 3-like isoform X1 [K01490; EC 3.5.4.6]
- 135524150: AMP deaminase 3-like isoform X1 [K01490; EC 3.5.4.6]
- 135527552: AMP deaminase 1-like isoform X1 [K01490; EC 3.5.4.6]
- ampd2b (135527722): (RefSeq) AMP deaminase 2 [K01490; EC 3.5.4.6]
- 135540003: AMP deaminase 2-like isoform X1 [K01490; EC 3.5.4.6]
- 135541953: AMP deaminase 2-like isoform X1 [K01490; EC 3.5.4.6]
- 135548650: AMP deaminase 3-like isoform X1 [K01490; EC 3.5.4.6]
- 135520065: sodium/potassium-transporting ATPase subunit alpha-3-like isoform X1 [K01539; EC 7.2.2.13]
- 135522427: sodium/potassium-transporting ATPase subunit alpha-3-like isoform X1 [K01539; EC 7.2.2.13]
- 135542748: sodium/potassium-transporting ATPase subunit alpha-1 isoform X1 [K01539; EC 7.2.2.13]
- 135542750: sodium/potassium-transporting ATPase subunit alpha-1 [K01539; EC 7.2.2.13]
- 135543346: sodium/potassium-transporting ATPase subunit alpha-1-like [K01539; EC 7.2.2.13]
- 135543347: sodium/potassium-transporting ATPase subunit alpha-1 [K01539; EC 7.2.2.13]
- 135549985: sodium/potassium-transporting ATPase subunit alpha-3 isoform X1 [K01539; EC 7.2.2.13]
- atp1b2a (135511222): LOW QUALITY PROTEIN: sodium/potassium-transporting ATPase subunit beta-2a [K01540]
- 135514638: sodium/potassium-transporting ATPase subunit beta-3-like isoform X1 [K01540]
- 135526536: protein ATP1B4-like [K01540]
- 135535272: sodium/potassium-transporting ATPase subunit beta-233-like [K01540]
- eno1a (135503891): (RefSeq) enolase 1a, (alpha) [K01689; EC 4.2.1.11]
- 135510160: beta-enolase-like [K01689; EC 4.2.1.11]
- 135516534: beta-enolase [K01689; EC 4.2.1.11]
- 135520572: gamma-enolase-like [K01689; EC 4.2.1.11]
- 135521917: gamma-enolase-like [K01689; EC 4.2.1.11]
- 135527709: enolase isoform X1 [K01689; EC 4.2.1.11]
- eno1b (135539787): (RefSeq) enolase 1b, (alpha) [K01689; EC 4.2.1.11]
- 135549994: gamma-enolase isoform X1 [K01689; EC 4.2.1.11]
- 135552250: gamma-enolase-like isoform X1 [K01689; EC 4.2.1.11]
- 135511082: formin 2 [K02184]
- 135511445: thrombospondin-4-like [K04659]
- 135511860: thrombospondin-2-like isoform X1 [K04659]
- 135517663: thrombospondin-4-B-like [K04659]
- 135520341: thrombospondin-3a-like [K04659]
- 135522152: thrombospondin-3a-like [K04659]
- 135523498: thrombospondin-2-like isoform X1 [K04659]
- comp (135525319): (RefSeq) cartilage oligomeric matrix protein [K04659]
- 135542628: thrombospondin-4-B-like [K04659]
- 135548198: thrombospondin-4-B-like [K04659]
- 135549863: LOW QUALITY PROTEIN: thrombospondin-3b-like [K04659]
- 135552110: thrombospondin-3b-like [K04659]
- 135515081: decorin-like [K04660]
- 135515707: decorin-like [K04660]
- lama1 (135517304): laminin, alpha 1/2 [K05637]
- 135522892: laminin, alpha 1/2 [K05637]
- lama2 (135557542): laminin, alpha 1/2 [K05637]
- 135530962: actin, cytoplasmic 1 [K05692]
- 135532792: actin, non-muscle 6.2-like [K05692]
- 135538760: actin, cytoplasmic 1-like isoform X1 [K05692]
- 135512521: vinculin-like isoform X1 [K05700]
- fn1b (135543258): (RefSeq) fibronectin 1b isoform X1 [K05717]
- fn1a (135547719): (RefSeq) fibronectin 1a isoform X1 [K05717]
- 135514852: integrin beta-1-like [K05719]
- 135517549: integrin beta-1-like [K05719]
- 135522641: integrin beta-1-like [K05719]
- 135522642: integrin beta-1-like isoform X1 [K05719]
- 135558639: integrin beta-1-like [K05719]
- 135545985: protein diaphanous homolog 2-like isoform X1 [K05741]
- 135542910: protein diaphanous homolog 3-like [K05745]
- sptan1 (135518270): spectrin alpha, non-erythrocytic (fodrin) [K06114]
- 135544727: spectrin alpha, non-erythrocytic (fodrin) [K06114]
- sptbn5 (135507999): spectrin beta chain, non-erythrocytic 5 [K06115]
- 135511123: spectrin beta chain, non-erythrocytic 1-like isoform X1 [K06115]
- 135512254: spectrin beta chain, non-erythrocytic 1 isoform X1 [K06115]
- 135546135: spectrin beta chain, non-erythrocytic 4-like isoform X1 [K06115]
- 135548561: spectrin beta chain, non-erythrocytic 4-like [K06115]
- 135511916: LOW QUALITY PROTEIN: collagen alpha-1(I) chain-like [K06236]
- col1a1b (135523593): (RefSeq) collagen, type I, alpha 1b [K06236]
- 135549652: collagen alpha-2(I) chain [K06236]
- 135551802: collagen alpha-2(I) chain-like [K06236]
- 135553953: collagen alpha-1(I) chain-like [K06236]
- 135555820: collagen alpha-1(I) chain-like [K06236]
- 135510317: LOW QUALITY PROTEIN: collagen alpha-5(IV) chain-like [K06237]
- 135510318: LOW QUALITY PROTEIN: collagen alpha-6(IV) chain-like [K06237]
- col4a3 (135514643): (RefSeq) collagen alpha-5(IV) chain isoform X1 [K06237]
- 135516103: LOW QUALITY PROTEIN: collagen alpha-5(IV) chain-like [K06237]
- 135516104: collagen alpha-6(IV) chain-like isoform X1 [K06237]
- 135516726: collagen alpha-5(IV) chain-like [K06237]
- 135519083: collagen alpha-2(IV) chain-like [K06237]
- 135519084: collagen alpha-1(IV) chain-like [K06237]
- 135547376: collagen alpha-2(IV) chain-like [K06237]
- 135547377: collagen alpha-1(IV) chain-like [K06237]
- col4a4 (135552459): (RefSeq) collagen alpha-4(IV) chain isoform X1 [K06237]
- 135558096: collagen alpha-4(IV) chain-like [K06237]
- 135558396: collagen alpha-5(IV) chain-like isoform X1 [K06237]
- 135508558: collagen alpha-2(VI) chain-like isoform X1 [K06238]
- 135508576: collagen alpha-1(VI) chain-like [K06238]
- 135519899: collagen alpha-3(VI) chain-like [K06238]
- 135520813: LOW QUALITY PROTEIN: collagen alpha-6(VI) chain-like [K06238]
- 135547075: collagen alpha-3(VI) chain-like isoform X1 [K06238]
- 135547748: collagen alpha-2(VI) chain-like [K06238]
- 135558306: collagen alpha-1(VI) chain-like [K06238]
- hspg2 (135528360): basement membrane-specific heparan sulfate proteoglycan core protein [K06255]
- tln1 (135518368): talin-1 isoform X1 [K06271]
- 135524388: talin-2-like isoform X1 [K06271]
- itga2b (135555847): (RefSeq) integrin alpha-IIb isoform X1 [K06476]
- 135517638: integrin alpha-1-like isoform X1 [K06480]
- itga1 (135548164): (RefSeq) integrin alpha-1 isoform X1 [K06480]
- 135517635: integrin alpha-2-like [K06481]
- 135548163: integrin alpha-2-like [K06481]
- itga3b (135504972): (RefSeq) integrin alpha-3b [K06482]
- 135555831: integrin alpha-3-like [K06482]
- 135519262: integrin alpha-4-like [K06483]
- 135542431: integrin alpha-4-like isoform X1 [K06483]
- 135547551: integrin alpha-4-like [K06483]
- 135504151: integrin alpha-5-like [K06484]
- itga5 (135528341): integrin alpha-5 [K06484]
- 135539603: integrin alpha-5-like isoform X1 [K06484]
- 135541418: integrin alpha-5-like [K06484]
- 135510970: integrin alpha-6-like [K06485]
- itga6a (135519538): (RefSeq) integrin alpha-6 isoform X1 [K06485]
- 135526576: integrin alpha-6-like [K06485]
- 135547223: integrin alpha-6-like isoform X1 [K06485]
- 135558953: integrin alpha-6-like isoform X1 [K06485]
- itgav (135518909): (RefSeq) integrin alpha-V [K06487]
- 135504838: integrin beta-3-like isoform X1 [K06493]
- 135554012: integrin beta-3-like [K06493]
- 135555744: integrin beta-3-like [K06493]
- 135505208: integrin beta-4-like isoform X1 [K06525]
- 135523763: LOW QUALITY PROTEIN: integrin beta-4-like [K06525]
- 135530201: LOW QUALITY PROTEIN: integrin alpha-7-like [K06583]
- itga7 (135541249): (RefSeq) integrin alpha-7 [K06583]
- 135520342: integrin alpha-8-like isoform X1 [K06584]
- 135522150: integrin alpha-8-like [K06584]
- 135511874: LOW QUALITY PROTEIN: integrin alpha-9-like [K06585]
- itga9 (135523512): (RefSeq) integrin alpha-9 [K06585]
- 135520693: integrin alpha-10-like [K06586]
- 135521806: integrin alpha-10-like [K06586]
- itga11b (135509653): (RefSeq) integrin alpha-11 [K06587]
- 135519325: integrin beta-5-like [K06588]
- 135547599: integrin beta-5-like [K06588]
- 135542565: integrin beta-6-like isoform X1 [K06589]
- 135543521: integrin beta-6-like [K06589]
- 135503974: integrin beta-7-like isoform X1 [K06590]
- 135539996: integrin beta-7-like isoform X1 [K06590]
- 135541949: integrin beta-7-like isoform X1 [K06590]
- itgb8 (135551935): (RefSeq) integrin beta-6 [K06591]
- 135537029: LOW QUALITY PROTEIN: fibrillin-1-like [K06825]
- 135537031: LOW QUALITY PROTEIN: fibrillin-1-like [K06825]
- 135513028: desmoglein-2-like protein [K07597]
- 135513088: desmoglein-2.1-like isoform X1 [K07597]
- 135558787: desmoglein-2-like protein [K07597]
- 135513033: desmocollin 2-like protein [K07601]
- 135513087: desmocollin 2-like protein [K07601]
- 135558785: desmocollin 2-like protein [K07601]
- 135558297: vimentin A2-like [K07606]
- 135533961: desmin-like [K07610]
- 135547721: desmin-like [K07610]
- lmnb2 (135513261): lamin B [K07611]
- lmnb1 (135518329): lamin B [K07611]
- lmnl3 (135556133): lamin B [K07611]
- bgnb (135527835): biglycan [K08118]
- 135528126: biglycan [K08118]
- capn3b (135506153): (RefSeq) calpain-3b [K08573; EC 3.4.22.54]
- 135525438: calpain-3-like isoform X1 [K08573; EC 3.4.22.54]
- 135539247: calpain-3-like [K08573; EC 3.4.22.54]
- 135555801: junction plakoglobin-like isoform X1 [K10056]
- 135524541: myosin-11-like isoform X1 [K10352]
- 135554254: myosin-10-like isoform X1 [K10352]
- 135554299: myosin-9-like isoform X1 [K10352]
- 135554780: LOW QUALITY PROTEIN: myosin-11-like [K10352]
- capzb (135540023): F-actin-capping protein subunit beta [K10365]
- 135541976: F-actin-capping protein subunit beta [K10365]
- 135504862: troponin T, slow skeletal muscle [K10372]
- tnnt1 (135555062): troponin T, slow skeletal muscle [K10372]
- tpm2 (135518369): tropomyosin 2 [K10374]
- 135505936: tripartite motif-containing protein 54 [K10653]
- 135519906: E3 ubiquitin-protein ligase TRIM63-like [K10655; EC 2.3.2.27]
- trim63a (135542991): (RefSeq) E3 ubiquitin-protein ligase TRIM63a [K10655; EC 2.3.2.27]
- 135527784: troponin C, skeletal muscle-like [K12042]
- 135509561: troponin I, fast skeletal muscle-like [K12043]
- 135536986: troponin I, fast skeletal muscle-like [K12043]
- 135536998: troponin I, fast skeletal muscle-like [K12043]
- 135514563: troponin T, cardiac muscle isoforms-like isoform X1 [K12045]
- 135515995: troponin T, cardiac muscle-like isoform X1 [K12045]
- 135555348: myosin-binding protein C, fast-type-like isoform X1 [K12558]
- 135546520: gamma-sarcoglycan-like isoform X1 [K12564]
- 135553007: gamma-sarcoglycan-like isoform X1 [K12564]
- sgca (135523594): alpha-sarcoglycan [K12565]
- 135525124: alpha-sarcoglycan [K12565]
- sgcb (135513009): beta-sarcoglycan [K12566]
- 135556318: beta-sarcoglycan [K12566]
- ttn.2 (135519533): (RefSeq) titin [K12567; EC 2.7.11.1]
- 135546846: LOW QUALITY PROTEIN: titin-like [K12567; EC 2.7.11.1]
- 135546847: LOW QUALITY PROTEIN: titin-like [K12567; EC 2.7.11.1]
- 135543587: myosin-binding protein C, cardiac-type-like [K12568]
- 135503885: emerin-like [K12569]
- 135527716: emerin-like isoform X1 [K12569]
- 135520240: lamin-A-like [K12641]
- 135515748: plakophilin 2 [K12642]
- 135558254: myosin light chain 1, cardiac muscle-like [K12749]
- 135543915: myosin light chain 4 [K12750]
- myl4 (135555058): myosin light chain 4 [K12750]
- cmlc1 (135555466): myosin light chain 4 [K12750]
- 135517773: myosin regulatory light chain 5 [K12753]
- 135541436: myosin regulatory light polypeptide 9-like [K12755]
- 135552879: elastin-like isoform X1 [K14211]
- 135545821: four and a half LIM domains protein 1-like isoform X1 [K14365]
- 135549538: syndecan 3 [K16337]
- sdc3 (135551974): syndecan 3 [K16337]
- 135531763: syndecan 4 [K16338]
- sdc4 (135542346): syndecan 4 [K16338]
- 135508241: thrombospondin-1-like [K16857]
- 135525905: thrombospondin-1-like [K16857]
- 135557937: thrombospondin-1-like isoform X1 [K16857]
- fbln2 (135541263): fibulin-2 [K17307]
- 135556567: fibulin-1-like isoform X1 [K17307]
- 135506956: LOW QUALITY PROTEIN: obscurin-like [K17531; EC 2.7.11.1]
- 135511428: obscurin-like [K17531; EC 2.7.11.1]
- 135525053: obscurin-like [K17531; EC 2.7.11.1]
- 135558252: obscurin-like [K17531; EC 2.7.11.1]
- 135522927: myosin-7-like [K17751]
- 135507897: nesprin-1-like isoform X1 [K19326]
- 135523874: SUN domain-containing protein 1-like isoform X1 [K19347]
- lbr (135505921): (RefSeq) delta(14)-sterol reductase LBR isoform X1 [K19532; EC 1.3.1.70]
- 135557644: delta(14)-sterol reductase LBR-like [K19532; EC 1.3.1.70]
- 135509089: LOW QUALITY PROTEIN: collagen alpha-1(XI) chain-like [K19721]
- 135513154: collagen alpha-1(XXIV) chain-like [K19721]
- 135513807: collagen alpha-1(XXVII) chain B-like isoform X1 [K19721]
- 135517035: collagen alpha-2(I) chain-like [K19721]
- 135517126: LOW QUALITY PROTEIN: collagen alpha-1(XI) chain-like [K19721]
- col27a1a (135517563): (RefSeq) collagen alpha-1(XXVII) chain A [K19721]
- 135518166: collagen alpha-1(XI) chain-like isoform X1 [K19721]
- 135518968: collagen alpha-2(V) chain-like [K19721]
- col11a1a (135522693): (RefSeq) collagen, type XI, alpha 1a isoform X1 [K19721]
- 135525977: collagen alpha-1(XI) chain-like [K19721]
- 135533047: LOW QUALITY PROTEIN: collagen alpha-1(XI) chain-like [K19721]
- 135542960: collagen alpha-2(V) chain-like [K19721]
- 135543820: collagen alpha-2(XI) chain-like [K19721]
- 135544554: collagen alpha-1(XI) chain-like isoform X1 [K19721]
- 135545104: collagen alpha-1(XXVII) chain B-like [K19721]
- 135547290: collagen alpha-2(V) chain-like [K19721]
- 135549965: collagen alpha-2(XI) chain-like isoform X1 [K19721]
- 135552199: collagen alpha-1(V) chain-like [K19721]
- col5a3a (135554163): (RefSeq) collagen, type V, alpha 3a isoform X1 [K19721]
- 135555596: LOW QUALITY PROTEIN: collagen alpha-1(XI) chain-like [K19721]
- 135556192: collagen alpha-1(XXIV) chain-like isoform X1 [K19721]
- 135558088: LOW QUALITY PROTEIN: collagen alpha-1(XI) chain-like [K19721]
- 135548309: PDZ and LIM domain protein 5-like isoform X1 [K19867]
- 135554014: telethonin-like [K19879]
- 135503760: ankyrin repeat domain-containing protein 1-like [K21433]
- mypn (135510826): myopalladin [K22028]
- 135512487: myopalladin [K22028]
- 135515326: leiomodin-2-like [K22030]
- 135542253: LOW QUALITY PROTEIN: leiomodin-1-like [K22030]
- 135524245: sarcospan [K22194]
- 135512724: fibrillin-2-like [K23342]
- 135517075: LOW QUALITY PROTEIN: fibrillin-2 [K23342]
- 135524574: fibrillin-2-like [K23342]
- 135512477: PDZ and LIM domain protein 1-like [K23353]
- pdlim2 (135514105): PDZ and LIM domain protein 2 [K23353]
- 135545634: PDZ and LIM domain protein 3-like isoform X1 [K23353]
- 135550390: spectrin beta, non-erythrocytic 2 [K23932]
- 135543239: formin-like protein 2 [K23957]
- 135505895: inverted formin-2-like isoform X1 [K23958]
- 135510610: synaptopodin-2-like isoform X1 [K24066]
- 135522389: four and a half LIM domains protein 3-like [K24414]
- nrap (135523930): nebulin-related-anchoring protein [K24421]
- 135512130: myomesin-2-like [K24495]
- myom3 (135520119): myomesin-3 [K24495]
- 135523610: myomesin-2-like [K24495]
- 135538057: myomesin-2-like isoform X1 [K24495]
- 135517262: nebulin-like isoform X1 [K25865]
- 135512682: dystrobrevin alpha [K26998]
- dtna (135558819): dystrobrevin alpha [K26998]
- 135549651: epsilon-sarcoglycan-like isoform X1 [K27061]
- 135551806: epsilon-sarcoglycan-like isoform X1 [K27061]
- 135516483: zeta-sarcoglycan-like [K27062]
- 135539219: zeta-sarcoglycan-like [K27062]
- 135539227: zeta-sarcoglycan-like [K27062]
- zgc:172076 (135520424): zgc:172076 [K27382; EC 2.7.3.2]
- 135546264: creatine kinase M-type-like [K27382; EC 2.7.3.2]
- 135548019: creatine kinase M-type-like [K27382; EC 2.7.3.2]
- 135548910: creatine kinase M-type-like [K27382; EC 2.7.3.2]
- 135550842: creatine kinase M-type [K27382; EC 2.7.3.2]
- 135552750: creatine kinase M-type-like [K27382; EC 2.7.3.2]
- 135539688: transmembrane protein 43 [K27488]
